Mycobactin biosynthesis in Actinacidiphila oryziradicis

Class: Siderophore biosynthesis. Proteins placed by automatic annotation (unreviewed entries).

Other members. Genes: FCI23_22890 (A0A4U0SKC2)
